CTP biosynthesis via de novo pathway in Aquimarina intermedia

Class: Pyrimidine metabolism. Proteins placed by automatic annotation (unreviewed entries).

Sub-pathway: UDP from UMP (UMPK route)
Step 1 of 1: UMP kinase (EC 2.7.4.22). Genes: pyrH (BD809_102268, A0A5S5C9N1)
  UMP + ATP = UDP + ADP [RHEA:24400]

Sub-pathway: CTP from UDP
Step 2 of 2: CTP synthase (glutamine hydrolyzing) (EC 6.3.4.2). Genes: pyrG (BD809_11258, A0A5S5BVX6)
  UTP + L-glutamine + ATP + H2O = CTP + L-glutamate + ADP + phosphate + 2 H(+) [RHEA:26426]
  L-glutamine + H2O = L-glutamate + NH4(+) [RHEA:15889]
  UTP + NH4(+) + ATP = CTP + ADP + phosphate + 2 H(+) [RHEA:16597]
